SapurV1A.0003s0530 targets
Salix purpurea, PlantRegMap

Method: promoter motif matches that lie in conserved elements or pass the FunTFBS conservation filter

Targets with a functional binding site (FunTFBS) (10):
SapurV1A.0055s0180, SapurV1A.0087s0100, SapurV1A.0222s0420, SapurV1A.0361s0060, SapurV1A.0382s0040, SapurV1A.0716s0010, SapurV1A.0907s0070, SapurV1A.1396s0040, SapurV1A.1545s0070, SapurV1A.2426s0030

Targets with a motif in a conserved element (79):
SapurV1A.0147s0490, SapurV1A.0090s0170, SapurV1A.1318s0060, SapurV1A.1055s0040, SapurV1A.0928s0160, SapurV1A.0002s0660, SapurV1A.0544s0060, SapurV1A.0173s0240, SapurV1A.0033s0420, SapurV1A.0667s0120, SapurV1A.0928s0170, SapurV1A.0542s0220, SapurV1A.0304s0100, SapurV1A.2554s0030, SapurV1A.0001s0660, SapurV1A.0608s0140, SapurV1A.0431s0100, SapurV1A.0364s0300, SapurV1A.0352s0190, SapurV1A.0244s0190, SapurV1A.1611s0020, SapurV1A.0255s0090, SapurV1A.0364s0210, SapurV1A.0317s0060, SapurV1A.3101s0030,
SapurV1A.1828s0030, SapurV1A.0094s0370, SapurV1A.0877s0010, SapurV1A.0709s0180, SapurV1A.0041s0490, SapurV1A.0202s0410, SapurV1A.0079s0520, SapurV1A.0614s0090, SapurV1A.0433s0060, SapurV1A.0032s0680, SapurV1A.0452s0210, SapurV1A.0067s0420, SapurV1A.0263s0010, SapurV1A.3539s0010, SapurV1A.0985s0170, SapurV1A.1071s0100, SapurV1A.2009s0030, SapurV1A.0344s0360, SapurV1A.0093s0170, SapurV1A.0330s0060, SapurV1A.0118s0330, SapurV1A.0096s0010, SapurV1A.0248s0220, SapurV1A.0239s0020, SapurV1A.0168s0280,
SapurV1A.1389s0050, SapurV1A.0027s0360, SapurV1A.0010s0010, SapurV1A.0966s0010, SapurV1A.2738s0020, SapurV1A.1513s0030, SapurV1A.0817s0080, SapurV1A.0050s0660, SapurV1A.0209s0230, SapurV1A.2766s0010, SapurV1A.0452s0220, SapurV1A.0149s0420, SapurV1A.0946s0050, SapurV1A.0261s0190, SapurV1A.0102s0470, SapurV1A.0033s0430, SapurV1A.0129s0510, SapurV1A.0083s0410, SapurV1A.0397s0140, SapurV1A.0317s0040, SapurV1A.2846s0010, SapurV1A.0320s0030, SapurV1A.0135s0340, SapurV1A.1533s0040, SapurV1A.3510s0010,
SapurV1A.0060s0340, SapurV1A.0673s0030, SapurV1A.0777s0010, SapurV1A.0065s0690
